EMBL GEMs Erwinia iniecta B120: Carbohydrates and related molecules
Organism: Erwinia iniecta B120
7 reactions and 4 genes.
The model file names no subsystems; reactions are grouped by the subsystem or pathway that their identifiers have in BiGG, VMH, KEGG or MetaCyc, so a group may be only a fragment of its pathway.

reaction | equation | compartment | EC | gene rule | PMID
Aldehyde dehydrogenase  propanal  NAD | H2O + Nicotinamide adenine dinucleotide + Propanal -> 2 H+ + Nicotinamide adenine dinucleotide - reduced + Propionate (n-C3:0) | cytosol | - | WP_052899050.1 | -
Aldehyde dehydrogenase  aminoacetaldehyde  NAD | H2O + Nicotinamide adenine dinucleotide + Aminoacetaldehyde -> Glycine + H+ + Nicotinamide adenine dinucleotide - reduced | cytosol | - | WP_052899050.1 | -
Beta glucosidase  cellobiose | H2O + Cellobiose -> 2 D-Glucose | extracellular space | 3.2.1.21, 3.2.1.74 | WP_052899023.1 | -
Beta glucosidase  methyl alpha D glucoside | H2O + Alpha Methyl D glucoside -> D-Glucose + Methanol | extracellular space | 3.2.1.21 | WP_052899023.1 | -
Beta glucosidase | H2O + Beta Methylglucoside -> D-Glucose + Methanol | extracellular space | 3.2.1.21 | WP_052899023.1 | -
FORAMD | H2O + Formamide -> Formate + Ammonium | cytosol | 3.5.1.49 | WP_052899723.1 | -
Salicin 6 phosphate glucohydrolase | H2O + Salicin 6-phosphate -> D-Glucose 6-phosphate + 2 Hydroxymethyl phenol | cytosol | 3.2.1.86 | WP_052899786.1 | -